Organism: Brevundimonas aurantiaca. Proteins placed by automatic annotation (unreviewed entries).

Sub-pathway: 2-hydroxy-3-oxobutyl phosphate from D-ribulose 5-phosphate
Step 1 of 1: 3,4-dihydroxy-2-butanone-4-phosphate synthase (EC 4.1.99.12). Genes: ribB (GGQ93_002371, A0A7W9F906)
  D-ribulose 5-phosphate = (2S)-2-hydroxy-3-oxobutyl phosphate + formate + H(+) [RHEA:18457]

Sub-pathway: riboflavin from 2-hydroxy-3-oxobutyl phosphate and 5-amino-6-(D-ribitylamino)uracil
Step 1 of 2: 6,7-dimethyl-8-ribityllumazine synthase (EC 2.5.1.78). Genes: ribH (GGQ93_002372, A0A7W9FAQ6)
  (2S)-2-hydroxy-3-oxobutyl phosphate + 5-amino-6-(D-ribitylamino)uracil = 6,7-dimethyl-8-(1-D-ribityl)lumazine + phosphate + 2 H2O + H(+) [RHEA:26152]

Not placed at a step:
Other members. Genes: GGQ93_002369 (A0A7W9F943)

Pathway: riboflavin biosynthesis (cofactor biosynthesis) in Brevundimonas aurantiaca.
